S-adenosylmethioninamine biosynthesis in Methyloligella halotolerans

Class: Amine and polyamine biosynthesis. Proteins placed by automatic annotation (unreviewed entries).

Sub-pathway: S-adenosylmethioninamine from S-adenosyl-L-methionine
Step 1 of 1: adenosylmethionine decarboxylase (EC 4.1.1.50). Genes: speH (A7A08_02717, A0A1E2RW83)
  S-adenosyl-L-methionine + H(+) = S-adenosyl 3-(methylsulfanyl)propylamine + CO2 [RHEA:15981]
